Lipopolysaccharide biosynthesis in Desulfovibrio legallii KHC7
Subsystem of AGORA2 Desulfovibrio legallii KHC7, a genome-scale metabolic model of Desulfovibrio legallii KHC7, version 2.01. It holds 29 reactions and 5 genes.

reaction | equation | compartment | EC | gene rule | PMID
3-Deoxy-D-manno-octulosonate synthase | D-Arabinose + Pyruvate -> 3-Deoxy-D-manno-2-octulosonate | cytosol | 4.1.2.23 | - | -
3-deoxy-manno-octulosonate cytidylyltransferase | CTP + 3-Deoxy-D-manno-2-octulosonate -> CMP-3-deoxy-D-manno-octulosonate + Diphosphate | cytosol | 2.7.7.38 | BLS55_RS11010 | -
3-deoxy-D-manno-octulosonic acid transferase | CMP-3-deoxy-D-manno-octulosonate + KDO-lipid IV(A) <-> CMP + H+ + KDO(2)-lipid IV(A) | cytosol | 2.4.99.13 | - | -
Endotoxin Synthesis (lauroyl transferase) | Dodecanoyl-ACP (n-C12:0ACP) + KDO(2)-lipid IV(A) -> acyl carrier protein + KDO(2)-lipid IV(A) with laurate | cytosol | 2.3.1.- | - | -
Endotoxin Synthesis (myristoyl transferase) | KDO(2)-lipid IV(A) with laurate + Myristoyl-ACP (n-C14:0ACP) -> acyl carrier protein + KDO(2)-lipid (A) | cytosol | 2.3.1.- | - | -
heptosyltransferase I (LPS core synthesis) | ADP-L-glycero-D-manno-heptose + KDO(2)-lipid (A) -> ADP + H+ + heptosyl-kdo2-lipidA | cytosol | 2.4.1.- | - | -
heptosyltransferase II (LPS core synthesis) | ADP-L-glycero-D-manno-heptose + heptosyl-kdo2-lipidA -> ADP + H+ + heptosyl-heptosyl-kdo2-lipidA | cytosol | 2.4.1.- | BLS55_RS06890 | -
LPS heptose kinase I (LPS core synthesis) | ATP + heptosyl-heptosyl-kdo2-lipidA -> ADP + H+ + phospho-heptosyl-heptosyl-kdo2-lipidA | cytosol | 2.7.1.166 | - | -
heptosyltransferase III (LPS core synthesis) | ADP-L-glycero-D-manno-heptose + phospho-heptosyl-heptosyl-kdo2-lipidA -> ADP + H+ + heptosyl-phospho-heptosyl-heptosyl-kdo2-lipidA | cytosol | 2.4.1.- | - | -
LPS heptose kinase II (LPS core synthesis) | ATP + heptosyl-phospho-heptosyl-heptosyl-kdo2-lipidA -> ADP + H+ + phospho-heptosyl-phospho-heptosyl-heptosyl-kdo2-lipidA | cytosol | 2.7.1.167 | - | -
3-deoxy-D-manno-octulosonic acid transferase III (LPS core biosynthesis) | CMP-3-deoxy-D-manno-octulosonate + phospho-heptosyl-phospho-heptosyl-heptosyl-kdo2-lipidA -> CMP + H+ + kdo-phospho-heptosyl-phospho-heptosyl-heptosyl-kdo2-lipidA | cytosol | 2.4.99.12 | - | -
rhamnosyltransferase I (LPS core biosynthesis) | dTDP-L-rhamnose + kdo-phospho-heptosyl-phospho-heptosyl-heptosyl-kdo2-lipidA -> dTDP + H+ + inner core oligosaccharide lipid A (E coli) | cytosol | 2.4.1.- | - | -
glucosyltransferase I (LPS core synthesis) | inner core oligosaccharide lipid A (E coli) + UDPglucose -> glucosyl-inner core oligosaccharide lipid A + H+ + UDP | cytosol | 2.4.1.- | - | -
galactosyltransferase I (LPS core synthesis) | glucosyl-inner core oligosaccharide lipid A + UDPglucose -> galactosyl-glucosyl-inner core oligosaccharide lipid A + H+ + UDP | cytosol | 2.4.1.- | - | -
glucosyltransferase II (LPS core synthesis) | galactosyl-glucosyl-inner core oligosaccharide lipid A + UDPglucose -> glucosyl-galactosyl-glucosyl-inner core oligosaccharide lipid A + H+ + UDP | cytosol | 2.4.1.- | - | -
glucosyltransferase III (LPS core synthesis) | glucosyl-galactosyl-glucosyl-inner core oligosaccharide lipid A + UDPglucose -> glucosyl-glucosyl-galactosyl-glucosyl-inner core oligosaccharide lipid A + H+ + UDP | cytosol | 2.4.1.- | - | -
heptosyltransferase IV (LPS core synthesis) | ADP-L-glycero-D-manno-heptose + glucosyl-glucosyl-galactosyl-glucosyl-inner core oligosaccharide lipid A -> ADP + core oligosaccharide lipid A + H+ | cytosol | 2.4.1.56 | - | -
3-deoxy-D-manno-octulosonic acid transferase | CMP-3-deoxy-D-manno-octulosonate + 2,3,23-Tetrakis(beta-hydroxymyristoyl)-D-glucosaminyl-1,6-beta-D-glucosamine 1,4-bisphosphate -> CMP + H+ + KDO-lipid IV(A) | cytosol | 2.4.99.12 | - | -
sedoheptulose 7-phosphate isomerase (reversible) | Sedoheptulose 7-phosphate <-> D-Glycero-D-manno-heptose 7-phosphate | cytosol | 5.3.1.- | - | -
D-glycero-D-manno-heptose 7-phosphate kinase | ATP + D-Glycero-D-manno-heptose 7-phosphate -> ADP + D-Glycero-D-manno-heptose 1,7-bisphosphate + H+ | cytosol | 2.7.1.167, 2.7.7.70 | - | -
D-glycero-D-manno-heptose 1,7-bisphosphate phosphatase | D-Glycero-D-manno-heptose 1,7-bisphosphate + H2O -> D-Glycero-D-manno-heptose 1-phosphate + phosphate | cytosol | 3.1.3.82, 3.1.3.83 | BLS55_RS09275 | -
D-glycero-D-manno-hepose 1-phosphate adenyltransferase | ATP + D-Glycero-D-manno-heptose 1-phosphate + H+ -> ADP-D-glycero-D-manno-heptose + Diphosphate | cytosol | 2.7.1.167, 2.7.7.70 | - | -
ADP-D-glycero-D-manno-heptose epimerase | ADP-D-glycero-D-manno-heptose -> ADP-L-glycero-D-manno-heptose | cytosol | 5.1.3.20 | BLS55_RS03720 | -
dTDP-4-dehydrorhamnose reductase, reversible | dTDP-4-dehydro-6-deoxy-L-mannose(2-) + H+ + NADPH <-> dTDP-L-rhamnose + NADP+ | cytosol | 1.1.1.133 | BLS55_RS05170 | -
UDP-3-O-acetylglucosamine deacetylase | H2O + UDP-3-O-(3-hydroxytetradecanoyl)-N-acetylglucosamine -> Acetate + UDP-3-O-(3-hydroxytetradecanoyl)-D-glucosamine | cytosol | 3.5.1.108 | - | -
UDP-3-O-(3-hydroxymyristoyl)glucosamine acyltransferase | (R)-3-Hydroxytetradecanoyl-[acyl-carrier protein] + UDP-3-O-(3-hydroxytetradecanoyl)-D-glucosamine -> acyl carrier protein + H+ + UDP-2,3-bis(3-hydroxytetradecanoyl)glucosamine | cytosol | 2.3.1.191 | - | -
Lipid A disaccaride synthase | 2,3-Bis(3-hydroxytetradecanoyl)-beta-D-glucosaminyl 1-phosphate + UDP-2,3-bis(3-hydroxytetradecanoyl)glucosamine -> H+ + Lipid A Disaccharide + UDP | cytosol | 2.4.1.182 | - | -
Tetraacyldisaccharide 4kinase | ATP + Lipid A Disaccharide -> ADP + H+ + 2,3,23-Tetrakis(beta-hydroxymyristoyl)-D-glucosaminyl-1,6-beta-D-glucosamine 1,4-bisphosphate | cytosol | 2.7.1.130 | - | -
UDP-sugar hydrolase | H2O + UDP-2,3-bis(3-hydroxytetradecanoyl)glucosamine -> 2 H+ + 2,3-Bis(3-hydroxytetradecanoyl)-beta-D-glucosaminyl 1-phosphate + UMP | cytosol | 3.6.1.45 | - | -